Solute transport > carrier-mediated transport > TOC superfamily > sugar efflux transporter (SWEET)
Davidia involucrata, MapMan bin assignment (PLAZA 5.0)

Identifier: 24.2.6.1
Parent bin: Solute transport > carrier-mediated transport > TOC superfamily

Genes assigned to this bin (24):
- Dinv11205
- Dinv11231
- Dinv11304
- Dinv11308
- Dinv13243
- Dinv13244
- Dinv13356
- Dinv18816
- Dinv20670
- Dinv23188
- Dinv25796
- Dinv26702
- Dinv28332
- Dinv29739
- Dinv30875
- Dinv31484
- Dinv32308
- Dinv33001
- Dinv33500
- Dinv35056
- Dinv40354
- Dinv40355
- Dinv41133
- Dinv44360
